Organism: Thermomonas carbonis. Proteins placed by automatic annotation (unreviewed entries).

Sub-pathway: adenosylcobalamin from cob(II)yrinate a,c-diamide
Step 2 of 7: corrinoid adenosyltransferase (EC 2.5.1.17). Genes: H9L16_08805 (A0A7G9SLW6)
  2 cob(II)yrinate a,c diamide + reduced [electron-transfer flavoprotein] + 2 ATP = 2 adenosylcob(III)yrinate a,c-diamide + 2 triphosphate + oxidized [electron-transfer flavoprotein] + 3 H(+) [RHEA:11528]
  2 cob(II)alamin + reduced [electron-transfer flavoprotein] + 2 ATP = 2 adenosylcob(III)alamin + 2 triphosphate + oxidized [electron-transfer flavoprotein] + 3 H(+) [RHEA:28671]

Not placed at a step:
Other members. Genes: ampE (H9L16_02985, A0A7G9SRX7)

Pathway: adenosylcobalamin biosynthesis (cofactor biosynthesis) in Thermomonas carbonis.
